# Phytohormone action > abscisic acid > perception and signalling > receptor activities > recruitment factor (CAR)

Organism: Saccharum spontaneum
Source: MapMan bin assignment (PLAZA 5.0)

Genes assigned to this bin (8):
Sspon.02G0043460-2C, Sspon.02G0025740-2C, Sspon.03G0032350-1B, Sspon.02G0043460-1T, Sspon.02G0025740-1A, Sspon.02G0043460-1B, Sspon.03G0011020-2D, Sspon.03G0011020-1A

Identifier: 11.1.2.1.2
Parent bin: Phytohormone action > abscisic acid > perception and signalling > receptor activities
